Clusters of the STRING functional association network
Organism: Zunongwangia profunda SM-A87
Each line gives the genes, then the name.

ZPR_RS01395, ZPR_RS01400, ZPR_RS01405, ZPR_RS01410, ZPR_RS03315, ZPR_RS03320, ZPR_RS07245, ZPR_RS07525, ZPR_RS07530, ZPR_RS07535, ZPR_RS07540, ZPR_RS07595, ZPR_RS08365, ZPR_RS08370, ZPR_RS08545, ZPR_RS08550, ZPR_RS23855, ZPR_RS23860, ZPR_RS08995, ZPR_RS09285, ZPR_RS09290, ZPR_RS09295, ZPR_RS10565, ZPR_RS10570, ZPR_RS23700, ZPR_RS10575, ZPR_RS10580, ZPR_RS11930, ZPR_RS11940, ZPR_RS11945, ZPR_RS11950, ZPR_RS11955, ZPR_RS19405, ZPR_RS19410, ZPR_RS19415, ZPR_RS19420, ZPR_RS20545, ZPR_RS20550, ZPR_RS20555, ZPR_RS20690, ZPR_RS20695, ZPR_RS20700 -> Mixed, incl. beta-Lactam resistance, and Acriflavin resistance protein
ZPR_RS01395, ZPR_RS01400, ZPR_RS01405, ZPR_RS01410, ZPR_RS03315, ZPR_RS03320, ZPR_RS07245, ZPR_RS07525, ZPR_RS07530, ZPR_RS07535, ZPR_RS07540, ZPR_RS07595, ZPR_RS08365, ZPR_RS08370, ZPR_RS08545, ZPR_RS08550, ZPR_RS23855, ZPR_RS23860, ZPR_RS08995, ZPR_RS09285, ZPR_RS09290, ZPR_RS09295, ZPR_RS10565, ZPR_RS10570, ZPR_RS23700, ZPR_RS10575, ZPR_RS10580, ZPR_RS19405, ZPR_RS19410, ZPR_RS19415, ZPR_RS19420, ZPR_RS20545, ZPR_RS20550, ZPR_RS20555, ZPR_RS20690, ZPR_RS20695, ZPR_RS20700 -> Mixed, incl. beta-Lactam resistance, and Acriflavin resistance protein
ZPR_RS03315, ZPR_RS03320, ZPR_RS07245, ZPR_RS07525, ZPR_RS07530, ZPR_RS07535, ZPR_RS07540, ZPR_RS07595, ZPR_RS08365, ZPR_RS08370, ZPR_RS08545, ZPR_RS08550, ZPR_RS23855, ZPR_RS23860, ZPR_RS08995, ZPR_RS10565, ZPR_RS10570, ZPR_RS23700, ZPR_RS10575, ZPR_RS10580, ZPR_RS19405, ZPR_RS19410, ZPR_RS19415, ZPR_RS19420 -> Mixed, incl. Acriflavin resistance protein, and Cationic antimicrobial peptide (CAMP) resistance
ZPR_RS03315, ZPR_RS03320, ZPR_RS07245, ZPR_RS08365, ZPR_RS08370, ZPR_RS08545, ZPR_RS08550, ZPR_RS23855, ZPR_RS23860, ZPR_RS10565, ZPR_RS10570, ZPR_RS23700, ZPR_RS10575, ZPR_RS10580 -> Mixed, incl. Acriflavin resistance protein, and Biotin-lipoyl like
ZPR_RS10565, ZPR_RS10570, ZPR_RS23700, ZPR_RS10575, ZPR_RS10580 -> Mixed, incl. DsrE/DsrF-like family, and AcrB/AcrD/AcrF family
ftsZ, ftsA, ZPR_RS18005, murC, murG, ZPR_RS18020, murD, mraY, murE, ZPR_RS18040 -> Cell cycle
ZPR_RS03315, ZPR_RS03320, ZPR_RS07245, ZPR_RS08365, ZPR_RS08370 -> Mixed, incl. AAA domain, group 15, and DNA helicase, UvrD/REP type
ZPR_RS07525, ZPR_RS07530, ZPR_RS07535, ZPR_RS07540, ZPR_RS19405, ZPR_RS19410, ZPR_RS19415, ZPR_RS19420 -> Cationic antimicrobial peptide (CAMP) resistance, and DNA-binding HTH domain, TetR-type
murC, murG, murD, mraY, murE -> Mur ligase, C-terminal, and Lipid glycosylation
ZPR_RS01395, ZPR_RS01400, ZPR_RS01405, ZPR_RS01410, ZPR_RS09285, ZPR_RS09290, ZPR_RS09295, ZPR_RS20545, ZPR_RS20550, ZPR_RS20555, ZPR_RS20690, ZPR_RS20695, ZPR_RS20700 -> Mixed, incl. Palmitate, and Hydrophobe/amphiphile efflux-1 HAE1
ZPR_RS09285, ZPR_RS09290, ZPR_RS09295, ZPR_RS20545, ZPR_RS20550, ZPR_RS20555 -> Mixed, incl. Palmitate, and Hydrophobe/amphiphile efflux-1 HAE1
ZPR_RS11930, ZPR_RS11940, ZPR_RS11945, ZPR_RS11950, ZPR_RS11955 -> Mixed, incl. Barrel-sandwich domain of CusB or HlyD membrane-fusion, and Sterol-sensing domain
ZPR_4555, ZPR_RS21575, ZPR_RS21580, ZPR_RS21585, ZPR_RS21590 -> Mixed, incl. Tetracyclin repressor-like, C-terminal domain superfamily, and AcrB/AcrD/AcrF family
ZPR_RS19560, ZPR_RS19565, ZPR_RS19570, ZPR_RS19575, ZPR_RS19580 -> Mixed, incl. ABC-transporter extension domain, and MMPL family
ZPR_RS02895, ZPR_RS02900, ZPR_RS02905, ZPR_RS02910, ZPR_RS02915, ZPR_RS02920, ZPR_RS03195, macB, ZPR_RS05470, ZPR_RS05500, ZPR_RS09180, ZPR_RS09185, ZPR_RS09195, ZPR_RS10085, lolD, ZPR_RS21930, ZPR_RS21935, ZPR_RS21940, ZPR_RS21945, ZPR_RS21950, ZPR_RS21955, ZPR_RS21960, ZPR_RS21965, ZPR_RS21970, ZPR_RS23815, ZPR_RS23820, ZPR_RS21980, ZPR_RS21985, ZPR_RS21990, ZPR_RS21995, ZPR_RS22000, ZPR_RS22005, ZPR_RS22010, ZPR_RS22225 -> FtsX-like permease family, and MacB, ATP-binding domain
ZPR_RS02895, ZPR_RS02900, ZPR_RS02905, ZPR_RS02910, ZPR_RS02915, ZPR_RS02920, ZPR_RS03195, macB, ZPR_RS10085, ZPR_RS21930, ZPR_RS21935, ZPR_RS21940, ZPR_RS21945, ZPR_RS21950, ZPR_RS21955, ZPR_RS21960, ZPR_RS21965, ZPR_RS21970, ZPR_RS23815, ZPR_RS23820, ZPR_RS21980, ZPR_RS21985, ZPR_RS21990, ZPR_RS21995, ZPR_RS22000, ZPR_RS22005, ZPR_RS22010 -> FtsX-like permease family, and MacB, ATP-binding domain
ZPR_RS03195, ZPR_RS21930, ZPR_RS21935, ZPR_RS21940, ZPR_RS21945, ZPR_RS21950, ZPR_RS21955, ZPR_RS21960, ZPR_RS21965, ZPR_RS21970, ZPR_RS23815, ZPR_RS23820, ZPR_RS21980, ZPR_RS21985, ZPR_RS21990, ZPR_RS21995, ZPR_RS22000, ZPR_RS22010 -> FtsX-like permease family, and DNA binding HTH domain, Fis-type
ZPR_RS21930, ZPR_RS21935, ZPR_RS21940, ZPR_RS21950, ZPR_RS21955, ZPR_RS21960, ZPR_RS21965, ZPR_RS21970, ZPR_RS23815, ZPR_RS23820 -> FtsX-like permease family, and DNA binding HTH domain, Fis-type
ZPR_RS21940, ZPR_RS21950, ZPR_RS21955, ZPR_RS21960, ZPR_RS21965 -> FtsX-like permease family
ZPR_RS02895, ZPR_RS02900, ZPR_RS02905, ZPR_RS02910, ZPR_RS22005 -> MacB, ATP-binding domain, and Response to antibiotic
ZPR_RS16875, ZPR_RS16880, ZPR_RS16885, ZPR_RS16890, ZPR_RS16895 -> Mixed, incl. Barrel-sandwich domain of CusB or HlyD membrane-fusion, and Sugar transporter, conserved site
ZPR_RS03215, ZPR_RS03220, ZPR_RS03225, ZPR_RS03230, ZPR_RS22400, ZPR_RS09160, ZPR_1929, ZPR_RS09165, ZPR_RS15995, ZPR_RS16010, ZPR_RS16015, ZPR_RS16020, ZPR_RS16025, ZPR_RS16030, ZPR_RS16035, ZPR_RS16040, ZPR_RS16045, ZPR_RS20040, ZPR_RS20115, ZPR_RS20120, ZPR_RS20125, ZPR_RS20130, ZPR_RS20135, ZPR_RS20140, ZPR_RS20145, ZPR_RS20150, ZPR_RS20155, ZPR_4262, ZPR_RS20160, ZPR_RS20165, ZPR_RS20460, ZPR_RS20465, ZPR_RS20470, ZPR_RS20475, ZPR_RS22735, ZPR_4330, ZPR_RS20485 -> Mixed, incl. Protein of unknown function DUF3347, and AcrB/AcrD/AcrF family
ZPR_RS03215, ZPR_RS03220, ZPR_RS03225, ZPR_RS03230, ZPR_RS22400, ZPR_RS15995, ZPR_RS16010, ZPR_RS16015, ZPR_RS16020, ZPR_RS16025, ZPR_RS16030, ZPR_RS16035, ZPR_RS16040, ZPR_RS16045, ZPR_RS20040, ZPR_RS20115, ZPR_RS20120, ZPR_RS20125, ZPR_RS20130, ZPR_RS20135, ZPR_RS20140, ZPR_RS20145, ZPR_RS20150, ZPR_RS20155, ZPR_4262, ZPR_RS20160, ZPR_RS20165 -> Mixed, incl. Protein of unknown function DUF3347, and Multicopper oxidase
ZPR_RS03215, ZPR_RS03220, ZPR_RS03225, ZPR_RS03230, ZPR_RS22400, ZPR_RS15995, ZPR_RS16030, ZPR_RS16035, ZPR_RS16040, ZPR_RS16045, ZPR_RS20040 -> Mixed, incl. Protein of unknown function DUF3347, and AcrB/AcrD/AcrF family
ZPR_RS03220, ZPR_RS03225, ZPR_RS03230, ZPR_RS15995, ZPR_RS20040 -> Heavy metal binding domain, and AcrB/AcrD/AcrF family
ZPR_RS20115, ZPR_RS20120, ZPR_RS20125, ZPR_RS20130, ZPR_RS20135, ZPR_RS20140, ZPR_RS20145, ZPR_RS20150, ZPR_RS20155, ZPR_4262, ZPR_RS20160, ZPR_RS20165 -> Mixed, incl. Protein of unknown function DUF3347, and SHOCT domain
ZPR_RS20115, ZPR_RS20120, ZPR_RS20125, ZPR_RS20130, ZPR_RS20135 -> Protein of unknown function DUF3347, and SHOCT domain
ZPR_RS20460, ZPR_RS20465, ZPR_RS20470, ZPR_RS20475, ZPR_RS22735, ZPR_4330, ZPR_RS20485 -> Mixed, incl. Glycerol metabolic process, and Ferric uptake regulator family
ZPR_RS20220, ZPR_RS20225, ZPR_RS20230, ZPR_RS20240, ZPR_RS20245 -> Mixed, incl. Putative HupE/UreJ protein, and Transmembrane secretion effector
ZPR_1569, ZPR_RS07455, ZPR_RS07460, ZPR_RS07465, ZPR_RS07470 -> Mixed, incl. ABC transporter, lipoprotein release, LolD-like, and FtsX-like permease family
lspA, lnt, ZPR_4054, ZPR_RS19160, ZPR_RS19165, ZPR_RS23500, ZPR_RS19170, ZPR_RS19175, ZPR_RS19180, lspA-2, ZPR_RS19190, nhaA, ZPR_RS19205, ZPR_RS19210, ZPR_RS19215, ZPR_RS19220, ZPR_RS19225, ZPR_RS19230, ZPR_RS19235, ZPR_RS19240, ZPR_RS19250, ZPR_4074, ZPR_RS19260, ZPR_RS19265, ZPR_RS19270, ZPR_RS19275, ZPR_RS19280, ZPR_RS19290, ZPR_RS19295 -> Mixed, incl. SpoIIAA-like, and Lipoprotein
ZPR_RS19215, ZPR_RS19220, ZPR_RS19225, ZPR_RS19230, ZPR_RS19235, ZPR_RS19240, ZPR_RS19250, ZPR_4074, ZPR_RS19260, ZPR_RS19265, ZPR_RS19270, ZPR_RS19275, ZPR_RS19280, ZPR_RS19290, ZPR_RS19295 -> Mixed, incl. SpoIIAA-like, and Short C-terminal domain
ZPR_RS19215, ZPR_RS19220, ZPR_RS19230, ZPR_RS19235, ZPR_RS19240, ZPR_RS19250 -> Mixed, incl. Multicopper oxidase, and Anion channel activity
ZPR_RS19265, ZPR_RS19270, ZPR_RS19275, ZPR_RS19280, ZPR_RS19290, ZPR_RS19295 -> Mixed, incl. Short C-terminal domain, and Cation efflux system CzcA/CusA/SilA/NccA/HelA/CnrA
ZPR_4054, ZPR_RS19160, ZPR_RS19165, ZPR_RS23500, ZPR_RS19170, ZPR_RS19175, ZPR_RS19180, ZPR_RS19190, nhaA, ZPR_RS19205, ZPR_RS19210 -> Mostly uncharacterized, incl. Domain of unknown function (DUF305), and Domain of unknown function DUF2231, transmembrane
ZPR_RS19165, ZPR_RS23500, ZPR_RS19170, ZPR_RS19175, ZPR_RS19180 -> Mixed, incl. Sodium/calcium exchanger membrane region, and Amino acid/polyamine transporter I
ZPR_RS07090, ZPR_RS07095, ZPR_RS07100, ZPR_RS08600, ZPR_RS08615, ZPR_RS20110, ZPR_RS21795 -> Mixed, incl. 5-Nucleotidase, C-terminal, and DoxX
recO, ZPR_RS00795, ZPR_RS00800, ZPR_RS00805, ZPR_RS22360, ZPR_RS00815, ZPR_RS00820, ZPR_RS00825, ZPR_RS22365, ZPR_RS00840, ZPR_RS00845, ZPR_RS00850, ZPR_RS00990, ZPR_RS00995, ZPR_RS03300, ZPR_RS03305, ZPR_RS05730, ZPR_RS06280, ZPR_RS06285, ZPR_RS06290, ZPR_1316, ZPR_RS06295, ZPR_RS06300, ZPR_RS06305, ZPR_RS08150, ZPR_RS08155, ZPR_RS08160, ZPR_RS08170, ZPR_RS08175, ZPR_RS17655, ZPR_RS23510, cutC, ZPR_RS19665, ZPR_RS19670, ZPR_RS19675, ZPR_RS19680, ZPR_RS19685, ZPR_RS19690, ZPR_RS21810 -> Mixed, incl. GLPGLI family protein, and Bacterial PH domain
recO, ZPR_RS00795, ZPR_RS00800, ZPR_RS00805, ZPR_RS22360, ZPR_RS00815, ZPR_RS00820, ZPR_RS00825, ZPR_RS22365, ZPR_RS00840, ZPR_RS00845, ZPR_RS00850, ZPR_RS00990, ZPR_RS00995, ZPR_RS03300, ZPR_RS03305, ZPR_RS05730, ZPR_RS06295, ZPR_RS06300, ZPR_RS08150, ZPR_RS08155, ZPR_RS08160, ZPR_RS08170, ZPR_RS08175, ZPR_RS17655, ZPR_RS23510, cutC, ZPR_RS19665, ZPR_RS19670, ZPR_RS19675, ZPR_RS19680, ZPR_RS19685, ZPR_RS19690, ZPR_RS21810 -> Mixed, incl. GLPGLI family protein, and Bacterial PH domain
rodA, mrdA, ZPR_RS03175, mreC, ZPR_RS03185 -> Mixed, incl. Cell cycle protein, and Cell morphogenesis
